Organism: Physcomitrella patens
Source: PlantRegMap
Method: promoter scan with the factor's binding motif, no further support

Genes with the motif in their promoter (698):
Pp3c12_16100, Pp3c15_11636, Pp3c5_22030, Pp3c15_8250, Pp3c9_9050, Pp3c13_18780, Pp3c8_11384, Pp3s476_10, Pp3c26_4220, Pp3c9_3580, Pp3c2_19660, Pp3c1_23260, Pp3c16_21452, Pp3c25_12370, Pp3c14_3060, Pp3c13_13660, Pp3c7_25100, Pp3c7_9172, Pp3c17_16900, Pp3c13_2427, Pp3s46_127, Pp3c24_15930, Pp3c24_4180, Pp3c16_18610, Pp3c14_6050,
Pp3c10_24030, Pp3c1_22810, Pp3c19_14450, Pp3c25_7360, Pp3c15_6250, Pp3c1_6240, Pp3c1_33070, Pp3c3_8280, Pp3c1_24894, Pp3c17_17940, Pp3c25_11030, Pp3c25_5890, Pp3c26_4050, Pp3c19_11610, Pp3c26_2420, Pp3c1_3340, Pp3s30_1170, Pp3c1_17950, Pp3c10_22030, Pp3c11_23290, Pp3c24_12730, Pp3c24_13610, Pp3c5_2650, Pp3c21_19830, Pp3c21_9890,
Pp3c11_16390, Pp3c15_20900, Pp3c9_19810, Pp3c2_26700, Pp3c19_5840, Pp3c7_9140, Pp3c1_6570, Pp3c13_3470, Pp3c7_15320, Pp3c24_2030, Pp3c7_23340, Pp3c4_25100, Pp3c12_6430, Pp3c4_6830, Pp3c14_11870, Pp3c14_9110, Pp3c6_25910, Pp3c1_31050, Pp3c8_1190, Pp3c6_9410, Pp3c22_22445, Pp3c14_2320, Pp3c22_21979, Pp3c10_7030, Pp3c10_18600,
Pp3c14_14330, Pp3c5_13920, Pp3c25_1655, Pp3c16_4920, Pp3c18_22470, Pp3c17_14130, Pp3c21_15940, Pp3c6_6740, Pp3c3_32970, Pp3c6_23430, Pp3c1_13870, Pp3c16_4820, Pp3c11_18200, Pp3c1_26700, Pp3c16_1700, Pp3c8_7650, Pp3c1_15750, Pp3c19_5510, Pp3c12_15090, Pp3s62_30, Pp3c13_4320, Pp3c17_3950, Pp3c11_2407, Pp3c5_12530, Pp3c23_850,
Pp3c15_11630, Pp3c12_14000, Pp3c14_12090, Pp3c3_36960, Pp3c3_25910, Pp3c7_12680, Pp3c19_1730, Pp3c7_16840, Pp3s677_20, Pp3c19_14710, Pp3c1_6540, Pp3c26_6390, Pp3c19_4630, Pp3s34_280, Pp3c23_10900, Pp3c7_17090, Pp3c3_6100, Pp3c20_7680, Pp3c7_12220, Pp3c2_29340, Pp3c10_6440, Pp3c18_60, Pp3c22_13550, Pp3c18_12270, Pp3c1_16250,
Pp3c27_2390, Pp3c21_9010, Pp3c19_17350, Pp3c3_32670, Pp3c26_11430, Pp3c14_8460, Pp3c19_16280, Pp3c22_13510, Pp3s30_304, Pp3c2_13861, Pp3c23_15270, Pp3c17_17380, Pp3c12_17570, Pp3c13_14919, Pp3c3_14410, Pp3c6_25320, Pp3c2_36490, Pp3c16_6980, Pp3c8_25250, Pp3c21_15350, Pp3c8_17160, Pp3c10_25090, Pp3c1_6541, Pp3c20_13470, Pp3c21_8200,
Pp3c10_4591, Pp3c1_10900, Pp3c25_5951, Pp3c5_18790, Pp3c2_10310, Pp3c4_23120, Pp3c3_18320, Pp3c2_14950, Pp3c11_18400, Pp3c23_21190, Pp3c16_24900, Pp3c19_12980, Pp3c14_3710, Pp3c22_8430, Pp3c5_3920, Pp3c23_9190, Pp3c8_17140, Pp3c27_4760, Pp3c5_23070, Pp3c15_2340, Pp3c3_14860, Pp3c11_11790, Pp3c25_6240, Pp3c11_2820, Pp3c10_22160,
Pp3c1_27160, Pp3c17_5720, Pp3c25_7390, Pp3c20_396, Pp3c17_12801, Pp3c11_25550, Pp3c12_24890, Pp3c1_40080, Pp3c7_430, Pp3c14_24070, Pp3c13_20260, Pp3c1_29650, Pp3c3_2220, Pp3c19_14610, Pp3c9_9380, Pp3c22_13860, Pp3c6_27010, Pp3c9_17320, Pp3c5_3050, Pp3c3_25860, Pp3c8_19400, Pp3c19_16990, Pp3c25_11070, Pp3c2_6360, Pp3c1_11500,
Pp3c19_16850, Pp3c16_11800, Pp3c24_15800, Pp3c18_20710, Pp3c25_1650, Pp3c22_17680, Pp3c10_20601, Pp3s32_640, Pp3c11_4100, Pp3c6_23440, Pp3c11_13500, Pp3c12_9760, Pp3c21_4950, Pp3c20_13850, Pp3c5_4000, Pp3c2_3510, Pp3c3_19870, Pp3c26_15000, Pp3c8_15130, Pp3c15_24460, Pp3c24_9630, Pp3s42_150, Pp3c8_24170, Pp3c25_9600, Pp3c23_20510,
Pp3c8_15141, Pp3c19_20270, Pp3c21_22380, Pp3c6_25940, Pp3c3_32490, Pp3c6_11170, Pp3c5_15990, Pp3c2_19520, Pp3c11_22370, Pp3c24_8590, Pp3c4_200, Pp3c8_14320, Pp3c1_12715, Pp3c20_16420, Pp3c6_23160, Pp3c12_10640, Pp3c7_22902, Pp3c4_27780, Pp3s58_10, Pp3c24_10000, Pp3c6_27020, Pp3s46_400, Pp3c1_27500, Pp3c26_4830, Pp3c11_2824,
Pp3c11_20560, Pp3c20_17620, Pp3c11_2148, Pp3c7_25690, Pp3c24_16520, Pp3c19_7030, Pp3s30_709, Pp3c24_19870, Pp3c2_870, Pp3c1_3600, Pp3c25_6730, Pp3c5_28010, Pp3c20_12050, Pp3c26_10740, Pp3c13_1880, Pp3c3_16760, Pp3c12_2410, Pp3c16_21350, Pp3s677_10, Pp3c12_14130, Pp3c18_18720, Pp3c21_15920, Pp3c22_2300, Pp3c5_28020, Pp3c7_10780,
Pp3c3_35160, Pp3s34_220, Pp3c16_26081, Pp3c4_16380, Pp3c25_330, Pp3c1_1810, Pp3c19_7380, Pp3c2_27280, Pp3c9_2300, Pp3c16_9010, Pp3c25_15269, Pp3c17_9390, Pp3c13_22790, Pp3c2_17870, Pp3c15_4901, Pp3c9_20410, Pp3c17_12030, Pp3c2_4720, Pp3c14_22470, Pp3c21_8310, Pp3c22_191, Pp3c2_2140, Pp3c17_11160, Pp3c11_20990, Pp3c2_4490,
Pp3c19_11650, Pp3c13_2420, Pp3c11_15290, Pp3c6_12500, Pp3c20_15090, Pp3c17_450, Pp3c23_20890, Pp3c5_24930, Pp3c11_19120, Pp3c20_8770, Pp3c1_21980, Pp3c14_19110, Pp3c3_25920, Pp3c2_29610, Pp3c8_13190, Pp3c1_32200, Pp3c14_6380, Pp3c12_15970, Pp3c15_11030, Pp3c3_1160, Pp3c10_19280, Pp3s32_111, Pp3c5_3420, Pp3c11_16920, Pp3c11_22390,
Pp3c7_5320, Pp3c19_10460, Pp3c8_21770, Pp3c3_9770, Pp3c19_9660, Pp3c16_10461, Pp3c18_21900, Pp3c14_20777, Pp3c1_15010, Pp3c4_20400, Pp3c20_22120, Pp3c14_16570, Pp3c2_35510, Pp3c12_24110, Pp3c1_900, Pp3c1_13430, Pp3c23_7130, Pp3c5_18804, Pp3c6_19940, Pp3c4_4130, Pp3c7_6530, Pp3c2_35250, Pp3c3_36976, Pp3c2_9630, Pp3c15_21560,
Pp3s30_450, Pp3c4_1560, Pp3c4_7710, Pp3c20_22300, Pp3c23_16430, Pp3c23_21770, Pp3c2_10449, Pp3c21_22550, Pp3c3_22119, Pp3c24_12310, Pp3s58_20, Pp3c10_22950, Pp3c21_21500, Pp3c10_15879, Pp3c18_19638, Pp3c20_5470, Pp3c1_16810, Pp3c7_16710, Pp3c15_690, Pp3c16_8180, Pp3c23_10920, Pp3c1_8550, Pp3c1_34580, Pp3c15_4900, Pp3c20_22320,
Pp3c19_21510, Pp3c15_22667, Pp3c4_270, Pp3s877_30, Pp3c4_28770, Pp3c14_25400, Pp3s34_620, Pp3c13_8640, Pp3c3_28480, Pp3c23_20530, Pp3c7_5900, Pp3c20_23130, Pp3c1_30760, Pp3c19_20300, Pp3c24_14870, Pp3c10_6490, Pp3c19_19390, Pp3c4_11980, Pp3c26_5450, Pp3c9_21369, Pp3c10_23660, Pp3c23_3900, Pp3c8_16280, Pp3c26_4070, Pp3c8_19410,
Pp3c3_35340, Pp3c17_2630, Pp3c19_17380, Pp3c1_32120, Pp3c20_2440, Pp3c14_9160, Pp3c1_7390, Pp3c11_2480, Pp3c21_3680, Pp3c3_31840, Pp3c26_3410, Pp3c5_23080, Pp3c7_5890, Pp3c14_26450, Pp3c4_8240, Pp3c7_14910, Pp3c2_28140, Pp3c8_18820, Pp3c15_640, Pp3c3_920, Pp3c21_21460, Pp3c10_1790, Pp3c4_6840, Pp3c2_1600, Pp3c5_14640,
Pp3c21_16190, Pp3c21_10980, Pp3c8_17150, Pp3c3_20420, Pp3c19_1040, Pp3s677_11, Pp3c5_4170, Pp3c2_31940, Pp3c9_21290, Pp3c15_2341, Pp3c7_22600, Pp3c24_14670, Pp3c6_12490, Pp3s70_130, Pp3c14_24340, Pp3c3_12480, Pp3c7_15601, Pp3c16_23630, Pp3c16_21270, Pp3c22_500, Pp3c14_19250, Pp3c11_26700, Pp3c4_26780, Pp3c8_6040, Pp3c20_7210,
Pp3c7_4470, Pp3c11_11810, Pp3c4_8230, Pp3c2_18570, Pp3c9_2130, Pp3c20_16690, Pp3c10_3440, Pp3c1_3622, Pp3c11_19060, Pp3c2_20320, Pp3c11_5410, Pp3c10_14730, Pp3c3_5720, Pp3c9_19170, Pp3c15_25830, Pp3c17_22910, Pp3c1_9650, Pp3c19_14740, Pp3c9_19820, Pp3c7_4577, Pp3c1_8860, Pp3c2_3200, Pp3c8_870, Pp3c9_1000, Pp3c20_3210,
Pp3c7_10000, Pp3c13_8770, Pp3c6_13990, Pp3c16_16360, Pp3c25_13221, Pp3c2_23300, Pp3c16_13240, Pp3c18_13900, Pp3c22_21255, Pp3c14_21750, Pp3c26_12120, Pp3c12_4730, Pp3c14_5850, Pp3c2_3470, Pp3c21_4900, Pp3c20_2100, Pp3c22_4640, Pp3c3_37750, Pp3c14_24300, Pp3c25_6660, Pp3c10_23140, Pp3c4_31180, Pp3c5_9890, Pp3c1_7270, Pp3c24_14531,
Pp3c12_21560, Pp3c7_20852, Pp3c15_18050, Pp3c3_30010, Pp3c22_5210, Pp3c16_13120, Pp3c4_3440, Pp3c1_21970, Pp3c4_11760, Pp3c5_2190, Pp3c15_14170, Pp3c16_8111, Pp3c14_8980, Pp3c10_16880, Pp3c13_21490, Pp3c26_2070, Pp3c25_6940, Pp3c4_7760, Pp3c21_14400, Pp3c17_18650, Pp3c9_25360, Pp3c14_5830, Pp3c10_9070, Pp3c13_4339, Pp3c13_19360,
Pp3c13_19480, Pp3c2_26250, Pp3c20_13230, Pp3c26_6400, Pp3c4_27300, Pp3c9_19040, Pp3c4_21630, Pp3c16_18994, Pp3c2_20330, Pp3c21_3210, Pp3c5_17150, Pp3c27_4290, Pp3c2_7450, Pp3c8_15140, Pp3c5_9550, Pp3c15_21830, Pp3c3_37660, Pp3c25_14559, Pp3c11_22110, Pp3c24_18810, Pp3c4_13910, Pp3c21_3950, Pp3c14_6300, Pp3c17_17780, Pp3c16_9800,
Pp3c4_5000, Pp3c17_780, Pp3c23_15570, Pp3c14_11880, Pp3c3_31580, Pp3s64_120, Pp3c20_9190, Pp3c11_17580, Pp3c16_25110, Pp3c19_20530, Pp3c4_29820, Pp3c21_2022, Pp3c19_10600, Pp3c10_15180, Pp3c22_5840, Pp3c1_18949, Pp3c12_1610, Pp3c4_15950, Pp3c5_10220, Pp3c7_4620, Pp3c2_37350, Pp3c20_4830, Pp3c8_6080, Pp3s34_210, Pp3c15_7790,
Pp3c5_12950, Pp3c15_10450, Pp3c21_3140, Pp3c2_36229, Pp3c14_17650, Pp3c10_16070, Pp3c13_7180, Pp3c17_12970, Pp3c22_7510, Pp3c16_18490, Pp3c22_17810, Pp3c14_14920, Pp3c13_14180, Pp3c2_21720, Pp3c13_15040, Pp3c20_22650, Pp3c26_7290, Pp3c22_5250, Pp3c25_11000, Pp3c27_7440, Pp3c2_38440, Pp3s64_134, Pp3c19_20009, Pp3c2_9380, Pp3c21_11530,
Pp3c16_8100, Pp3c3_15090, Pp3c25_2390, Pp3c4_2410, Pp3c17_2620, Pp3c8_460, Pp3c6_12100, Pp3c25_11020, Pp3c14_1800, Pp3c8_1750, Pp3c6_2530, Pp3c3_3460, Pp3c23_12960, Pp3c9_24220, Pp3c25_9580, Pp3c17_20110, Pp3c4_27290, Pp3c3_930, Pp3c15_22000, Pp3c23_15240, Pp3c19_13580, Pp3c10_7340, Pp3c20_3140, Pp3c2_11190, Pp3c9_23750,
Pp3c7_26040, Pp3c19_5610, Pp3s30_128, Pp3c10_14450, Pp3c2_35170, Pp3c9_21440, Pp3c13_8950, Pp3c10_22031, Pp3c20_7590, Pp3c12_6100, Pp3c3_32230, Pp3c24_6130, Pp3c9_25590, Pp3c5_7680, Pp3c18_13830, Pp3c5_15640, Pp3c20_8330, Pp3c9_3190, Pp3c22_22960, Pp3c20_11960, Pp3c23_8340, Pp3c18_21490, Pp3c20_1600, Pp3c20_12130, Pp3c22_6000,
Pp3c8_22069, Pp3c24_12620, Pp3c19_15190, Pp3c3_1110, Pp3c22_5270, Pp3c5_19400, Pp3c1_6940, Pp3c8_19130, Pp3c1_37890, Pp3c2_4870, Pp3c22_5530, Pp3c15_4380, Pp3c14_7960, Pp3c3_27350, Pp3c6_27380, Pp3c11_24040, Pp3c6_16330, Pp3c17_5710, Pp3c27_4920, Pp3c23_21830, Pp3c7_2660, Pp3c8_21897, Pp3c7_11060, Pp3s30_300, Pp3c10_410,
Pp3c3_25680, Pp3c14_15380, Pp3c2_25930, Pp3c23_12620, Pp3c9_19350, Pp3c14_7600, Pp3c20_8030, Pp3c15_21700, Pp3c10_3140, Pp3c25_11060, Pp3c17_9270, Pp3c10_8730, Pp3c6_28230, Pp3c16_6360, Pp3s404_20, Pp3c17_9290, Pp3c24_4360, Pp3c27_4910, Pp3c18_2150, Pp3c20_6790, Pp3c26_4970, Pp3c2_38290, Pp3c1_29610

Regulon: Pp3c15_1990 targets
